Organism: Cylindrospermum stagnale PCC 7417. Proteins placed by automatic annotation (unreviewed entries).

Other members. Genes: Cylst_2263 (K9WW97)

Pathway: protein glycosylation (protein modification) in Cylindrospermum stagnale PCC 7417.
